Lipoprotein biosynthesis (signal peptide cleavage) in Pandoraea terrae

Class: Protein modification. Proteins placed by automatic annotation (unreviewed entries).

Other members. Genes: lspA (PTE30175_00016, A0A5E4R7N0)
